Sobic.004G348800 targets
Sorghum bicolor, PlantRegMap

Method: promoter motif matches that lie in conserved elements or pass the FunTFBS conservation filter

Targets with a functional binding site (FunTFBS) (8):
Sobic.001G189300, Sobic.001G196000, Sobic.002G220500, Sobic.002G268100, Sobic.003G324300, Sobic.004G093300, Sobic.005G049350, Sobic.009G080100

Targets with a motif in a conserved element (111):
Sobic.001G017900, Sobic.001G029600, Sobic.001G029800, Sobic.001G029900, Sobic.001G052400, Sobic.001G057100, Sobic.001G061800, Sobic.001G089000, Sobic.001G099900, Sobic.001G109100, Sobic.001G172000, Sobic.001G178400, Sobic.001G185100, Sobic.001G185200, Sobic.001G191900, Sobic.001G220500, Sobic.001G257300, Sobic.001G263100, Sobic.001G284400, Sobic.001G312600, Sobic.001G330850, Sobic.001G337500, Sobic.001G352300, Sobic.001G388800, Sobic.001G398950,
Sobic.001G407900, Sobic.001G449200, Sobic.001G455200, Sobic.001G459900, Sobic.001G471050, Sobic.001G518000, Sobic.002G076350, Sobic.002G274500, Sobic.002G323000, Sobic.003G031200, Sobic.003G042200, Sobic.003G127400, Sobic.003G138000, Sobic.003G138300, Sobic.003G193600, Sobic.003G199200, Sobic.003G199300, Sobic.003G220500, Sobic.003G241050, Sobic.003G283600, Sobic.003G296500, Sobic.003G311100, Sobic.003G331500, Sobic.003G351600, Sobic.003G375300,
Sobic.003G376100, Sobic.003G381800, Sobic.003G416800, Sobic.004G002400, Sobic.004G017800, Sobic.004G084400, Sobic.004G158700, Sobic.004G189600, Sobic.004G259700, Sobic.004G270600, Sobic.004G275100, Sobic.004G278100, Sobic.004G300701, Sobic.004G311100, Sobic.004G327150, Sobic.004G344301, Sobic.004G344400, Sobic.005G016500, Sobic.006G063900, Sobic.006G082200, Sobic.006G101000, Sobic.006G104500, Sobic.006G111200, Sobic.006G141900, Sobic.006G146800,
Sobic.006G166200, Sobic.006G176800, Sobic.006G179000, Sobic.006G186100, Sobic.006G191100, Sobic.006G248900, Sobic.006G257500, Sobic.007G078700, Sobic.007G128800, Sobic.007G136000, Sobic.007G138000, Sobic.007G180600, Sobic.007G193900, Sobic.007G219100, Sobic.008G070800, Sobic.008G082900, Sobic.008G130900, Sobic.008G131000, Sobic.009G024600, Sobic.009G026650, Sobic.009G063900, Sobic.009G142100, Sobic.009G202801, Sobic.009G212500, Sobic.009G229500,
Sobic.010G025200, Sobic.010G037400, Sobic.010G064800, Sobic.010G072500, Sobic.010G139200, Sobic.010G160300, Sobic.010G189100, Sobic.010G204900, Sobic.010G240900, Sobic.010G275200, Sobic.K002400
